tRNA modification in Pseudonocardia autotrophica NBRC 12743

Genome GCF_003945385.1 (Actinomycetota); 25 of 67 orthologous groups present.

- DusA, tRNA-dihydrouridine synthase (COG0042; EC 1.3.1.91): Pdca_RS02680 (WP_269462834.1, 385 aa)
  (1) 5,6-dihydrouridine(20) in tRNA + NADP(+) = uridine(20) in tRNA + NADPH + H(+). (2) 5,6-dihydrouridine(20) in tRNA + NAD(+) = uridine(20) in tRNA + NADH + H(+)
- MiaA, tRNA A37 N6-isopentenylltransferase MiaA (COG0324; EC 2.5.1.75): Pdca_RS10145 (WP_085915258.1, 311 aa)
  adenosine(37) in tRNA + dimethylallyl diphosphate = N(6)-dimethylallyladenosine(37) in tRNA + diphosphate
- MiaB, tRNA A37 methylthiotransferase MiaB (COG0621; EC 2.8.4.3): Pdca_RS09910 (WP_085912493.1, 520 aa), Pdca_RS10125 (WP_085915254.1, 501 aa)
  N(6)-dimethylallyladenosine(37) in tRNA + (sulfur carrier)-SH + AH2 + 2 S-adenosyl-L-methionine = 2-methylsulfanyl-N(6)-dimethylallyladenosine(37) in tRNA + (sulfur carrier)-H + 5'-deoxyadenosine + L-methionine + A + S-adenosyl-L-homocysteine + 2 H(+)
- TsaB, tRNA A37 threonylcarbamoyladenosine modification protein TsaB (COG1214): Pdca_RS28560 (WP_085912643.1, 232 aa)
- TsaC, tRNA A37 threonylcarbamoyladenosine synthetase subunit TsaC/SUA5/YrdC (COG0009; EC 2.7.7.87): Pdca_RS12910 (WP_085911351.1, 206 aa), Pdca_RS27225 (WP_085910743.1, 220 aa)
  L-threonine + hydrogencarbonate + ATP = L-threonylcarbamoyladenylate + diphosphate + H2O
- TsaD, tRNA A37 threonylcarbamoyltransferase TsaD (COG0533; EC 2.3.1.234): Pdca_RS05605 (WP_085911639.1, 369 aa)
  L-threonylcarbamoyladenylate + adenosine(37) in tRNA = N(6)-L-threonylcarbamoyladenosine(37) in tRNA + AMP + H(+)
- TsaE, tRNA A37 threonylcarbamoyladenosine biosynthesis protein TsaE (COG0802): Pdca_RS28565 (WP_174824400.1, 158 aa)
- Trm11, tRNA G10 N-methylase Trm11 (COG1041; EC 2.1.1.214): Pdca_RS19800 (WP_085916376.1, 316 aa), Pdca_RS31745 (WP_085913313.1, 254 aa)
  guanosine(10) in tRNA + S-adenosyl-L-methionine = N(2)-methylguanosine(10) in tRNA + S-adenosyl-L-homocysteine + H(+)
- TrmB, tRNA G46 N7-methylase TrmB (COG0220; EC 2.1.1.33): Pdca_RS33430 (WP_085915537.1, 257 aa)
  guanosine(46) in tRNA + S-adenosyl-L-methionine = N(7)-methylguanosine(46) in tRNA + S-adenosyl-L-homocysteine
- TrmD, tRNA G37 N-methylase TrmD (COG0336; EC 2.1.1.228): Pdca_RS09355 (WP_085912399.1, 258 aa)
  guanosine(37) in tRNA + S-adenosyl-L-methionine = N(1)-methylguanosine(37) in tRNA + S-adenosyl-L-homocysteine + H(+)
- MnmA, tRNA U34 2-thiouridine synthase MnmA/TrmU, contains the PP-loop ATPase domain (COG0482; EC 2.8.1.13): Pdca_RS26540 (WP_085910857.1, 360 aa)
  S-sulfanyl-L-cysteinyl-[protein] + uridine(34) in tRNA + AH2 + ATP = 2-thiouridine(34) in tRNA + L-cysteinyl-[protein] + A + AMP + diphosphate + H(+)
- PcnB, tRNA nucleotidyltransferase/poly(A) polymerase (COG0617; EC 2.7.7.72): Pdca_RS33690 (WP_085915083.1, 466 aa)
  a tRNA precursor + 2 CTP + ATP = a tRNA with a 3' CCA end + 3 diphosphate
- QueC, 7-cyano-7-deazaguanine synthase (queuosine biosynthesis) (COG0603; EC 6.3.4.20): Pdca_RS07810 (WP_158092394.1, 184 aa)
  7-carboxy-7-carbaguanine + NH4(+) + 2 ATP = 7-cyano-7-carbaguanine + 2 AMP + 2 diphosphate + 2 H(+)
- QueD, 6-pyruvoyl-tetrahydropterin synthase (COG0720; EC 4.1.2.50): Pdca_RS04060 (WP_085915186.1, 132 aa), Pdca_RS07820 (WP_085916908.1, 120 aa)
  7,8-dihydroneopterin 3'-triphosphate + H2O = 6-carboxy-5,6,7,8-tetrahydropterin + triphosphate + acetaldehyde + 2 H(+)
- QueE, 7-carboxy-7-deazaguanine synthase NrdG/QueE (COG0602; EC:4.3.99.3): Pdca_RS07815 (WP_269462848.1, 241 aa)
  6-carboxy-5,6,7,8-tetrahydropterin + H(+) = 7-carboxy-7-carbaguanine + NH4(+)
- SpoU, tRNA G18 (ribose-2'-O)-methylase SpoU (COG0566; EC 2.1.1.34): Pdca_RS03655 (WP_232021401.1, 268 aa), Pdca_RS06720 (WP_085913982.1, 266 aa), Pdca_RS14655 (WP_232021575.1, 289 aa), Pdca_RS27725 (WP_085912879.1, 271 aa), Pdca_RS31360 (WP_085910380.1, 325 aa), Pdca_RS32680 (WP_085914560.1, 217 aa)
  guanosine(18) in tRNA + S-adenosyl-L-methionine = 2'-O-methylguanosine(18) in tRNA + S-adenosyl-L-homocysteine + H(+)
- TadA, tRNA(Arg) A34 adenosine deaminase TadA (COG0590; EC 3.5.4.33): Pdca_RS01840 (WP_085911829.1, 153 aa), Pdca_RS11255 (WP_085914227.1, 162 aa), Pdca_RS17855 (WP_085911149.1, 159 aa), Pdca_RS28750 (WP_085912614.1, 147 aa)
  adenosine(34) in tRNA + H2O + H(+) = inosine(34) in tRNA + NH4(+)
- RluF, tRNA(Tyr)-35 pseudouridylate synthase RluF (COG1187): Pdca_RS19950 (WP_085916352.1, 253 aa)
- TilS, tRNA(Ile)-lysidine synthase TilS/MesJ or tRNA-C32 2-thiocytidine synthase TtcA (COG0037; EC 6.3.4.19;EC 2.8.1.-): Pdca_RS37270 (WP_085913283.1, 408 aa)
  cytidine(34) in tRNA(Ile2) + L-lysine + ATP = lysidine(34) in tRNA(Ile2) + AMP + diphosphate + H(+)
- TrmA, tRNA/tmRNA/rRNA uracil-C5-methylase, TrmA/RlmC/RlmD family (COG2265; EC 2.1.1.35;EC 2.1.1.189;EC 2.1.1.190): Pdca_RS14205 (WP_166665833.1, 400 aa)
  uridine(54) in tRNA + S-adenosyl-L-methionine = 5-methyluridine(54) in tRNA + S-adenosyl-L-homocysteine + H(+); uridine(747) in 23S rRNA + S-adenosyl-L-methionine = 5-methyluridine(747) in 23S rRNA + S-adenosyl-L-homocysteine + H(+); uridine(1939) in 23S rRNA + S-adenosyl-L-methionine = 5-methyluridine(1939) in 23S rRNA + S-adenosyl-L-homocysteine + H(+)
- CmoM, tRNA-U34 5-carboxymethoxyuridine methylase CmoM (COG2227; EC:2.1.1.-): Pdca_RS00840 (WP_125911188.1, 272 aa), Pdca_RS14420 (WP_085914385.1, 198 aa), Pdca_RS14915 (WP_197719991.1, 193 aa), Pdca_RS15335 (WP_085912055.1, 180 aa), Pdca_RS16210 (WP_085912217.1, 212 aa), Pdca_RS16750 (WP_085912306.1, 534 aa), Pdca_RS17450 (WP_085911084.1, 252 aa), Pdca_RS21270 (WP_232021098.1, 252 aa), Pdca_RS26695 (WP_197719832.1, 252 aa), Pdca_RS28110 (WP_085914829.1, 202 aa), Pdca_RS30735 (WP_085910493.1, 236 aa), Pdca_RS32030 (WP_085913363.1, 280 aa), Pdca_RS33290 (WP_085915510.1, 395 aa)
- TapT, tRNA-U47 aminocarboxypropyltransferase TapT (COG1187; EC:2.5.1.25): Pdca_RS19950 (WP_085916352.1, 253 aa)
  a uridine in tRNA + S-adenosyl-L-methionine = a 3-[(3S)-3-amino-3-carboxypropyl]uridine in tRNA + S-methyl-5'-thioadenosine + H(+)
- TrmR, tRNA 5-hydroxyU34 O-methylase TrmR/YrrM (COG4122; EC 2.1.1.-): Pdca_RS05705 (WP_085911658.1, 210 aa), Pdca_RS32545 (WP_085914541.1, 231 aa)
- TruA, tRNA-U38,U39,U40 pseudouridine synthase TruA (COG0101; EC 5.4.99.12): Pdca_RS28760 (WP_197720136.1, 265 aa)
  uridine(38/39/40) in tRNA = pseudouridine(38/39/40) in tRNA
- TruB, tRNA-U55 pseudouridine synthase TruB (COG0130; EC 5.4.99.25): Pdca_RS09760 (WP_232021495.1, 298 aa)
  uridine(55) in tRNA = pseudouridine(55) in tRNA
Not found in this genome: MiaE (COG4445), TcdA (COG1179), Bud32 (COG3642), Pcc1 (COG2892), MnmC (COG4121), MnmE (COG0486), MnmG (COG0445), QueA (COG0809), QueFC (COG0780), QueG (COG1600), CCA1 (COG1746), Cgi121 (COG1617), Gcd14 (COG2519), Pus10 (COG1258), SEN2 (COG1676), SelU (COG2603), Tan1 (COG1818), Tgt (COG0343), Thg1 (COG4021), TiaS (COG1571), TmcA (COG1444), TmcAL (COG1323), Trl1 (COG5324), Trm4 (COG0144), Trm5 (COG2520), Trm7 (COG0293), TrmFO (COG1206), TrmJ (COG0565), Dcm (COG0270), CmoB (COG0500), TrmK (COG2384), TrmL (COG0219), TrmN6 (COG4123), TrmO (COG1720), TrmY (COG1901), Trm1 (COG1867), Trm10 (COG2419), Trm14 (COG0116), TruD (COG0585), Tyw1 (COG0731), Tyw3 (COG1590),  (COG2117)
